Pathway: Streptomycin biosynthesis - Sphingobium fuliginis KK22
KEGG pathway sbar00521
Organism: Sphingobium fuliginis KK22 (Prokaryotes > Bacteria > Alphaproteobacteria > Sphingobium)
Projected from a reference pathway through KEGG orthologs, so not all of it need apply to this organism.
Class: Metabolism > Biosynthesis of other secondary metabolites

Streptomycin is an aminocyclitol-aminoglycoside antibiotic produced by Streptomyces griseus. Streptomycin consists of aminocyclitol (streptidine), 6-deoxyhexose (streptose), and N-methyl-L-glucosamine moieties, which are formed by independent biosynthetic pathways. All of the moieties are derived from D-glucose. The streptidine moiety is synthesized via myo-inositol, which is then oxidized at C-1 and transaminated to give scyllo-inosamine. After phosphorylation, the compound is transamidinated by arginine. The same procedure is repeated at the C-3 position. The streptose moiety is made from D-glucose via a dTDP-glucose pathway. The exact biosynthetic route for the N-methyl-L-glucosamine moiety is unknown, though the biosynthetic gene cluster have been proposed.

Reactions:
  D-Glucose 1-phosphate <=> D-Glucose 6-phosphate (R08639, EC 5.4.2.2). Catalysed by phosphoglucomutase: H5V43_06275.
  D-Glucose 6-phosphate <=> 1D-myo-Inositol 3-phosphate (R07324, EC 5.5.1.4). Catalysed by myo-inositol-1-phosphate synthase: H5V43_08515.
  1D-myo-Inositol 3-phosphate => myo-Inositol. 1D-myo-Inositol 3-phosphate + H2O <=> myo-Inositol + Orthophosphate (R01187, EC 3.1.3.25). Catalysed by myo-inositol-1(or 4)-monophosphatase: H5V43_07500, H5V43_14425.
  D-Glucose => D-Glucose 6-phosphate. ATP + D-Glucose <=> ADP + D-Glucose 6-phosphate (R00299, EC 2.7.1.2). Catalysed by glucokinase: glk (H5V43_06925).
